Threonine biosynthesis in Azospira oryzae PS

Genome GCF_000236665.1 (Betaproteobacteria); 2 of 3 orthologous groups present.

- SrkA, Homoserine kinase (COG2334; EC 2.7.1.39): DSUI_RS02195 (WP_014235571.1, 313 aa), DSUI_RS13545 (WP_014237794.1, 335 aa)
- ThrC, Threonine synthase (COG0498; EC 4.2.3.1): DSUI_RS14200 (WP_014237920.1, 479 aa)
Not found in this genome: ThrB (COG0083)
